Ascorbate and aldarate metabolism in Streptomyces parvulus
Subsystem of KBase model GCF_001660045.1, a genome-scale metabolic model of Streptomyces parvulus. It holds 5 reactions and 3 genes.
The model file names no subsystems; reactions are grouped by the subsystem or pathway that their identifiers have in BiGG, VMH, KEGG or MetaCyc, so a group may be only a fragment of its pathway.

1. L-gulono-1,4-lactone:oxygen 2-oxidoreductase, EC 1.1.3.8
   O2 + L-Gulonolactone -> H2O2 + L-xylo-Hexulonolactone  (cytosol)
   Genes: Spa2297_RS06200

2. rxn00449, EC 1.1.3.8
   L-Ascorbate + H+ <-> L-xylo-Hexulonolactone  (cytosol)
   Genes: Spa2297_RS06200

3. D-glucarate hydro-lyase, EC 4.2.1.40
   D-Glucarate -> H2O + 2-Dehydro-3-deoxy-D-glucarate  (cytosol)
   Genes: Spa2297_RS00990

4. D-Glucarate hydro-lyase, EC 4.2.1.40
   D-Glucarate -> H2O + 5-Dehydro-4-deoxy-D-glucarate  (cytosol)
   Genes: Spa2297_RS00990

5. 5-Dehydro-4-deoxy-D-glucarate hydro-lyase (decarboxylating), EC 4.2.1.41
   H+ + 5-Dehydro-4-deoxy-D-glucarate -> H2O + CO2 + 2,5-Dioxopentanoate  (cytosol)
   Genes: Spa2297_RS07560